Organism: Galdieria sulphuraria
Source: MapMan bin assignment (Mercator4 X4, Ensembl Plants 39)

Genes assigned to this bin (1):
- Gasu_43990 (anaphase-promoting complex subunit 2)

MapMan bin: Coenzyme metabolism > biotin synthesis > biotin:protein ligase
Identifier: 7.6.4
Parent bin: Coenzyme metabolism > biotin synthesis
